AGORA2 Escherichia coli ERR2221250: Terpenoid backbone biosynthesis
Organism: Escherichia coli ERR2221250
16 reactions and 9 genes.

- Glyceraldehyde 3-phosphate + H+ + Pyruvate => CO2 + 1-deoxy-D-xylulose 5-phosphate in the cytosol. 1-deoxy-D-xylulose 5-phosphate synthase (EC 4.1.3.37), encoded by ERR2221250.contigs.RAST.CDS.1339.
- 1-deoxy-D-xylulose 5-phosphate + H+ + NADPH <=> 2-C-methyl-D-erythritol 4-phosphate + NADP+ in the cytosol. 1-deoxy-D-xylulose reductoisomerase, reversible (EC 1.1.1.267), encoded by ERR2221250.contigs.RAST.CDS.3333.
- 2-C-methyl-D-erythritol 4-phosphate + CTP + H+ => 4-(cytidine 5-diphospho)-2-C-methyl-D-erythritol + Diphosphate in the cytosol. 2-C-methyl-D-erythritol 4-phosphate cytidylyltransferase (EC 2.7.7.60), encoded by ERR2221250.contigs.RAST.CDS.1787.
- 4-(cytidine 5-diphospho)-2-C-methyl-D-erythritol + ATP => 2-phospho-4-(cytidine 5-diphospho)-2-C-methyl-D-erythritol + ADP + H+ in the cytosol. 4-(cytidine 5-diphospho)-2-C-methyl-D-erythritol kinase (EC 2.7.1.148), encoded by ERR2221250.contigs.RAST.CDS.1084.
- 2-phospho-4-(cytidine 5-diphospho)-2-C-methyl-D-erythritol => 2-C-methyl-D-erythritol 2,4-cyclodiphosphate + CMP in the cytosol. 2-C-methyl-D-erythritol 2,4-cyclodiphosphate synthase (EC 4.6.1.12), encoded by ERR2221250.contigs.RAST.CDS.1786.
- 2-C-methyl-D-erythritol 2,4-cyclodiphosphate + NADH => 1-hydroxy-2-methyl-2-(E)-butenyl 4-diphosphate + H2O + NAD+ in the cytosol. 2C-methyl-D-erythritol 2,4 cyclodiphosphate dehydratase (EC 1.17.7.1), encoded by ERR2221250.contigs.RAST.CDS.3894.
- 1-hydroxy-2-methyl-2-(E)-butenyl 4-diphosphate + H+ + NADH => Dimethylallyl diphosphate + H2O + NAD+ in the cytosol. 1-hydroxy-2-methyl-2-(E)-butenyl 4-diphosphate reductase (dmpp) (EC 1.17.1.2), encoded by ERR2221250.contigs.RAST.CDS.2522.
- 1-hydroxy-2-methyl-2-(E)-butenyl 4-diphosphate + H+ + NADPH <=> Dimethylallyl diphosphate + H2O + NADP+ in the cytosol. 4-hydroxy-3-methylbut-2-enyl diphosphate reductase (NADP), reversible (EC 1.17.1.2), encoded by ERR2221250.contigs.RAST.CDS.2522.
- 1-hydroxy-2-methyl-2-(E)-butenyl 4-diphosphate + H+ + NADH => H2O + Isopentenyl diphosphate + NAD+ in the cytosol. 1-hydroxy-2-methyl-2-(E)-butenyl 4-diphosphate reductase (ipdp) (EC 1.17.1.2), encoded by ERR2221250.contigs.RAST.CDS.2522.
- 2-trans,6-trans,10-trans-geranylgeranyl diphosphate(3-) + Isopentenyl diphosphate => all-trans-Pentaprenyl diphosphate + Diphosphate in the cytosol. geranylgeranyltranstransferase (EC 2.5.1.81), encoded by ERR2221250.contigs.RAST.CDS.4699.
- Isopentenyl diphosphate + all-trans-Pentaprenyl diphosphate => all-trans-Hexaprenyl diphosphate + Diphosphate in the cytosol. trans-pentaprenyltranstransferase (EC 2.5.1.90), encoded by ERR2221250.contigs.RAST.CDS.4699.
- all-trans-Hexaprenyl diphosphate + Isopentenyl diphosphate => all-trans-Heptaprenyl diphosphate + Diphosphate in the cytosol. trans-hexaprenyltranstransferase (EC 2.5.1.30), encoded by ERR2221250.contigs.RAST.CDS.4699.
- all-trans-Heptaprenyl diphosphate + Isopentenyl diphosphate => all-trans-Octaprenyl diphosphate + Diphosphate in the cytosol. all-trans-Heptaprenyltransferase (EC 2.5.1.90), encoded by ERR2221250.contigs.RAST.CDS.4699.
- Farnesyl diphosphate + 4 Isopentenyl diphosphate => all-trans-Heptaprenyl diphosphate + 4 Diphosphate in the cytosol. prenyl transferase (EC 2.5.1.30), no gene assigned.
- 1-hydroxy-2-methyl-2-(E)-butenyl 4-diphosphate + H+ + NADPH => H2O + Isopentenyl diphosphate + NADP+ in the cytosol. isopentenyl-diphosphateNAD(P)+ oxidoreductase (EC 1.17.1.2), encoded by ERR2221250.contigs.RAST.CDS.2522.
- 4-hydroxybenzoate + all-trans-Nonaprenyl diphosphate; solanesyl diphosphate <=> Nonaprenyl-4-hydroxybenzoate + Diphosphate in the cytosol. solanesyl-diphosphate:4-hydroxybenzoate nonaprenyltransferase, encoded by ERR2221250.contigs.RAST.CDS.3044.

Genes: ERR2221250.contigs.RAST.CDS.1084, ERR2221250.contigs.RAST.CDS.2522, ERR2221250.contigs.RAST.CDS.3333, ERR2221250.contigs.RAST.CDS.1339, ERR2221250.contigs.RAST.CDS.4699, ERR2221250.contigs.RAST.CDS.3894, ERR2221250.contigs.RAST.CDS.1786, ERR2221250.contigs.RAST.CDS.1787, ERR2221250.contigs.RAST.CDS.3044